Organism: Flavobacterium aquaticum. Proteins placed by automatic annotation (unreviewed entries).

Sub-pathway: L-tryptophan from chorismate
Step 2 of 5: anthranilate phosphoribosyltransferase (EC 2.4.2.18). Genes: trpD (B0I03_107116, A0A327YKD4)
  N-(5-phospho-beta-D-ribosyl)anthranilate + diphosphate = 5-phospho-alpha-D-ribose 1-diphosphate + anthranilate [RHEA:11768]
Step 3 of 5: phosphoribosylanthranilate isomerase (EC 5.3.1.24). Genes: trpF (B0I03_107114, A0A327YIC1)
  N-(5-phospho-beta-D-ribosyl)anthranilate = 1-(2-carboxyphenylamino)-1-deoxy-D-ribulose 5-phosphate [RHEA:21540]
Step 4 of 5: indole-3-glycerol-phosphate synthase (EC 4.1.1.48). Genes: trpC (B0I03_107115, A0A327YLR4)
  1-(2-carboxyphenylamino)-1-deoxy-D-ribulose 5-phosphate + H(+) = (1S,2R)-1-C-(indol-3-yl)glycerol 3-phosphate + CO2 + H2O [RHEA:23476]
Step 5 of 5: tryptophan synthase (EC 4.2.1.20). Genes: trpB (B0I03_107113, A0A327YIA4), trpA (B0I03_107112, A0A327YJX2)
  (1S,2R)-1-C-(indol-3-yl)glycerol 3-phosphate + L-serine = D-glyceraldehyde 3-phosphate + L-tryptophan + H2O [RHEA:10532]

Pathway: L-tryptophan biosynthesis (amino-acid biosynthesis) in Flavobacterium aquaticum.
